MapMan bin: Solute transport > carrier-mediated transport > CPA superfamily > CPA-1 family > proton:lithium/sodium cation antiporter (SOS1)
Species: Utricularia gibba
Database: MapMan bin assignment (PLAZA 5.0)
Identifier: 24.2.8.1.2
Parent bin: Solute transport > carrier-mediated transport > CPA superfamily > CPA-1 family

Genes assigned to this bin (1):
- unitig_27.g25301
